Ether lipid biosynthesis
Organism: Sus scrofa. WikiPathways WP5275.
This pathway was inferred from Homo sapiens pathway WP5275.gpml (WP5275_r142523) with a 89.0% conversion rate.
Classified as: rhizomelic chondrodysplasia punctata type 5; rhizomelic chondrodysplasia punctata type 1; lipid metabolic pathway; Zellweger syndrome; rhizomelic chondrodysplasia punctata; rhizomelic chondrodysplasia punctata type 2; classic metabolic pathway; rhizomelic chondrodysplasia punctata type 3; peroxisome biogenesis disorder 1A; Zellweger syndrome pathway; ether lipid metabolic pathway

Ether lipid biosynthesis in humans.

Ether lipids (e.g. plasmalogens), are peroxisome-derived glycerophospholipids where the hydrocarbon chain at the sn-1 position of the glycerol backbone is attached by an ether bond (single bond between carbon and oxygen atom). Ether lipids are used to form non-lamellar inverted hexagonal structures in model membranes (indicating they could facilitate membrane fusion processes). Lipid raft microdomains (cholesterol-rich membrane regions involved in cellular signaling) rely on ether lipids for their organization and stability. [PMID:28523433].

The pathway knowledge depicted in this model stems from Robert C. Murphy, who endorsed version r123734.

Metabolic conversion missing an identifier from Rhea have been visualized with double line thickness.

Interactions (the order is not curated; it follows the arrows of the diagram):
1. [Fatty acid biosynthesis] leads to Fatty acid
2. Fatty acid is converted to Acyl-CoA (catalysed by ACS; "fatty acids are first activated to fatty acyl-CoAs by an acyl-CoA synthetase (ACS) associated with the peroxisomal membrane." [PMID:28523433]; PMID 28523433)
3. Acyl-CoA -- Acyl-CoA
4. Acyl-CoA is converted to Fatty alcohol + PFCRD (catalysed by (FAR1, FAR2); Rhea 52717; PMID 15220348, 28523433)
5. Acyl-CoA + DHAP is converted to Acyl-GnP + Coenzyme A + RCDP2 (catalysed by GNPAT; Rhea 17658; PMID 15687349)
6. Fatty alcohol -- Fatty alcohol
7. Acyl-GnP + Fatty alcohol is converted to Alkyl-GnP + Fatty acid + RCDP3 (catalysed by AGPS; Rhea 36172; PMID 8399344)
8. Acyl-GnP -- Acyl-GnP (catalysed by DHRS7B; PMID 28523433)
9. Alkyl-GnP -- Alkyl-GnP (catalysed by DHRS7B; PMID 28523433)
10. Alkyl-GnP is converted to LPA-O (catalysed by UNIDENTIFIED, DHRS7B; Rhea 36176; PMID 28523433)
11. LPA-O + Acyl-CoA is converted to PA-O + Coenzyme A (catalysed by LPCAT1; Rhea 36236)
12. PA-O is converted to DG-O (catalysed by (LPIN3, LPIN1, LPIN2); Rhea 36240; Rhea ID matching based on EC-code overlap.; PMID 20231281)
13. DG-O is converted to PE-O (catalysed by CEPT1; Rhea 36188; PMID 10191259)
14. DG-O is converted to PC-O (catalysed by CEPT1; Rhea 36180; PMID 10191259)
15. DG-O is converted to GalEAG (catalysed by UGT8; Rhea 13094; Reaction does not seem to be represented in Rhea, nor linked from UniProt to Rhea.; PMID 10801776)
16. PE-O is converted to PE-P (catalysed by PEDS1; Rhea 22957; PMID 32209662, 31604315, 33859415)
17. PE-O is converted to Fatty Aldehyde (catalysed by AGMO)
18. PE-P is converted to LPE-P
19. LPE-P is converted to MG-P
20. MG-P is converted to LPA-P
21. LPA-P is converted to PA-P
22. PA-P is converted to DG-Plasmalogen
23. DG-Plasmalogen is converted to PC-Plasmalogen
24. Fatty Aldehyde is converted to Fatty Acid (catalysed by ALDH3A2)
25. PC-O is converted to Fatty Aldehyde (catalysed by AGMO)
26. GalEAG is converted to Seminolipid (catalysed by GAL3ST1; Rhea 41745; PMID 8830034)
27. Seminolipid is converted to GalEAG (catalysed by ARSA; Rhea 21301; PMID 237979)
28. Acyl-GnP is converted to LPA (catalysed by DHRS7B; PMID 28523433)
29. organelle needs (PEX1, PEX3, PEX16, PEX19) (PMID 28523433)
30. organelle leads to Neonatal adrenoleukodystrophy (dashed line)
31. organelle leads to Zellweger syndrome (dashed line)
32. PEX5L leads to RCDP5 (dashed line)
33. AGPS -- AGPS + RCDP1 + RCDP5 (requires PEX7; stimulated by (PEX5L, PEX7); PMID 28523433)
34. 1-O-alkyl-sn-glycerol is converted to LPA-O (catalysed by DGKQ; Rhea 16938)

Genes and proteins (24): DHRS7B, LPIN3, GNPAT, PEX1, AGMO, ACAD10, ARSA, ALDH3A2, PEDS1, LPCAT1, AGPS, PEX5L, PEX7, GAL3ST1, LPIN1, DGKQ, UGT8, LPIN2, CEPT1, FAR1, FAR2, PEX3, PEX16, PEX19

Metabolites: PC-Plasmalogen (LIPID MAPS LMGP01030000), DG-O (LIPID MAPS LMGL02020000), Acyl-CoA (LIPID MAPS LMFA07050000), MG-P (LIPID MAPS LMGL01030000), Alkyl-GnP (LIPID MAPS LMGP22020000), Fatty acid (LIPID MAPS LMFA01010000), LPA (LIPID MAPS LMGP10050000), Acyl-GnP (LIPID MAPS LMGP22010000), Coenzyme A (ChEBI 15346), Fatty Acid (LIPID MAPS LMFA01010000), LPA-P (LIPID MAPS LMGP10070000), LPA-O (LIPID MAPS LMGP10060000), DG-Plasmalogen (LIPID MAPS LMGL02040000), GalEAG (LIPID MAPS LMGL050200A0), 1-O-alkyl-sn-glycerol (LIPID MAPS LMGL0102000), PA-P (LIPID MAPS LMGP10030000), PC-O (LIPID MAPS LMGP01020000), PE-O (LIPID MAPS LMGP02020000), PA-O (LIPID MAPS LMGP10020000), PE-P (LIPID MAPS LMGP02030000), Fatty Aldehyde (LIPID MAPS LMFA06000000), Fatty alcohol (LIPID MAPS LMFA05000000), DHAP (ChEBI 16108), Seminolipid (LIPID MAPS LMGL05020000), LPE-P (LIPID MAPS LMGP02070000), Fatty acid (CHEBI:57560)

Linked pathways: Fatty acid biosynthesis
Diagram labels: Required for normal assembly and functions of peroxisomes; Peroxisome; Uncertain if PexRAP is used as transporter, catalyzer, or both.; Endoplasmic reticulum
Notes on components:
- UNIDENTIFIED: Putative EC number as found in RHGEA entry https://www.rhea-db.org/rhea/36175
- DHRS7B: AKA an acyl/alkyl DHAP reductase; "identified this gene as dhrs7b and renamed the protein PexRAP (for peroxisomal reductase activating PPARγ)" [PMID:28523433]
- ACS: AKA acyl-CoA synthetase; composed of two subunits.
- GNPAT: AKA glyceronephosphate O-acyltransferase
- PE-P: AKA PE-Plasmalogen
- PEX5L: AKA Pex5 long isoform; "While both the long and short Pex5 isoforms recognize PTS1-containing proteins, Pex5L is a co-receptor with Pex7 for the import of PTS2-containing proteins, and its loss results only in impaired PTS2-tagged protein import" [PMID:28523433]. AGPS contains a PTS2 domain (type-2 peroxisomal targeting signal). [PMID:31751594]
- PEX7: AKA peroxisomal import receptor for proteins, including AGPS [PMID:28523433]
- DHAP: aka dihydroxyacetone phosphate
- FAR1: AKA fatty acyl-CoA reductase.
- FAR2: AKA fatty acyl-CoA reductase.
Literature for components:
- DHRS7B: PMID 22863804
- GNPAT: PMID 9459311, 9536089
- ARSA: PMID 237979
- ALDH3A2: PMID 25047030
- UGT8: PMID 10801776
References:
- Honke K et al. (1996) Purification and characterization of 3'-phosphoadenosine-5'-phosphosulfate:GalCer sulfotransferase from human renal cancer cells. J Biochem. PMID 8830034
- Ofman R et al. (1998) Acyl-CoA:dihydroxyacetonephosphate acyltransferase: cloning of the human cDNA and resolution of the molecular basis in rhizomelic chondrodysplasia punctata type 2. Hum Mol Genet. PMID 9536089
- (2025) ACAD10 encodes two orphan enzymes in the ether lipid biosynthetic and salvage pathways 10.1101/2025.09.10.675409.
- Han GS et al. (2010) Characterization of the human LPIN1-encoded phosphatidate phosphatase isoforms. J Biol Chem. PMID 20231281
- Liu D et al. (2005) Role of dihydroxyacetonephosphate acyltransferase in the biosynthesis of plasmalogens and nonether glycerolipids. J Lipid Res. PMID 15687349
- Irfan J Lodhi et al. (2012) Inhibiting adipose tissue lipogenesis reprograms thermogenesis and PPARγ activation to decrease diet-induced obesity Cell Metab.. PMID 22863804
- Henneberry AL et al. (1999) Cloning and expression of a human choline/ethanolaminephosphotransferase: synthesis of phosphatidylcholine and phosphatidylethanolamine. Biochem J. PMID 10191259
- Thai TP et al. (1997) Ether lipid biosynthesis: isolation and molecular characterization of human dihydroxyacetonephosphate acyltransferase. FEBS Lett. PMID 9459311
- Keller MA et al. (2014) A gatekeeper helix determines the substrate specificity of Sjögren-Larsson Syndrome enzyme fatty aldehyde dehydrogenase. Nat Commun. PMID 25047030
- John M. Dean et al. (2018) Structural and functional roles of ether lipids Protein Cell.. PMID 28523433
- Ferdinandusse S et al. (2021) An autosomal dominant neurological disorder caused by de novo variants in FAR1 resulting in uncontrolled synthesis of ether lipids. Genet Med. PMID 33239752
- Zomer AW et al. (1993) Ether lipid synthesis: purification and identification of alkyl dihydroxyacetone phosphate synthase from guinea-pig liver. Biochim Biophys Acta. PMID 8399344
- Yamaguchi S et al. (1975) Deficiency of seminolipid sulphatase activity in brain tissue of metachromatic leucodystrophy. J Neurochem. PMID 237979
- Fujimoto H et al. (2000) Requirement of seminolipid in spermatogenesis revealed by UDP-galactose: Ceramide galactosyltransferase-deficient mice. J Biol Chem. PMID 10801776
- Werner ER et al. (2020) TheTMEM189gene encodes plasmanylethanolamine desaturase which introduces the characteristic vinyl ether double bond into plasmalogens. Proc Natl Acad Sci U S A. PMID 32209662
- Gallego-García A et al. (2019) A bacterial light response reveals an orphan desaturase for human plasmalogen synthesis. Science. PMID 31604315
- Wainberg M et al. (2021) A genome-wide atlas of co-essential modules assigns function to uncharacterized genes. Nat Genet. PMID 33859415
- Cheng JB et al. (2004) Mammalian wax biosynthesis. I. Identification of two fatty acyl-Coenzyme A reductases with different substrate specificities and tissue distributions. J Biol Chem. PMID 15220348